Transport, Inner Membrane in Tropicibacter litoreus R37 CECT 7639
Subsystem of EMBL GEMs Tropicibacter litoreus R37 CECT 7639, a genome-scale metabolic model of Tropicibacter litoreus R37 CECT 7639. It holds 114 reactions and 84 genes.
The model file names no subsystems; reactions are grouped by the subsystem or pathway that their identifiers have in BiGG, VMH, KEGG or MetaCyc, so a group may be only a fragment of its pathway.

1. 1,2 diacylglycerol transport via flipping (periplasm to cytoplasm, n-C14:1) (12DGR141tipp)
   1,2-Diacyl-sn-glycerol (ditetradec-7-enoyl, n-C14:1) [periplasm] => 1,2-Diacyl-sn-glycerol (ditetradec-7-enoyl, n-C14:1) [cytosol]

2. 2-Acyl-sn-glycero-3-phosphoethanolamine (n-C12:0) transporter via facilitated diffusion (periplasm) (2AGPE120tipp)
   2-Acyl-sn-glycero-3-phosphoethanolamine (n-C12:0) [periplasm] => 2-Acyl-sn-glycero-3-phosphoethanolamine (n-C12:0) [cytosol]

3. 2-Acyl-sn-glycero-3-phosphoethanolamine (n-C14:0) transporter via facilitated diffusion (periplasm) (2AGPE140tipp)
   2-Acyl-sn-glycero-3-phosphoethanolamine (n-C14:0) [periplasm] => 2-Acyl-sn-glycero-3-phosphoethanolamine (n-C14:0) [cytosol]

4. 2-Acyl-sn-glycero-3-phosphoethanolamine (n-C14:1) transporter via facilitated diffusion (periplasm) (2AGPE141tipp)
   2-Acyl-sn-glycero-3-phosphoethanolamine (n-C14:1) [periplasm] => 2-Acyl-sn-glycero-3-phosphoethanolamine (n-C14:1) [cytosol]

5. 2-Acyl-sn-glycero-3-phosphoethanolamine (n-C16:1) transporter via facilitated diffusion (periplasm) (2AGPE161tipp)
   2-Acyl-sn-glycero-3-phosphoethanolamine (n-C16:1) [periplasm] => 2-Acyl-sn-glycero-3-phosphoethanolamine (n-C16:1) [cytosol]

6. 2-Acyl-sn-glycero-3-phosphoethanolamine (n-C18:1) transporter via facilitated diffusion (periplasm) (2AGPE181tipp)
   2-Acyl-sn-glycero-3-phosphoethanolamine (n-C18:1) [periplasm] => 2-Acyl-sn-glycero-3-phosphoethanolamine (n-C18:1) [cytosol]

7. 2-Acyl-sn-glycero-3-phosphoglycerol (n-C14:1) transporter via facilitated diffusion (periplasm) (2AGPG141tipp)
   2-Acyl-sn-glycero-3-phosphoglycerol (n-C14:1) [periplasm] => 2-Acyl-sn-glycero-3-phosphoglycerol (n-C14:1) [cytosol]

8. 2DHGLCNkt tpp (2DHGLCNkt_tpp)
   H+ [periplasm] + 2-Dehydro-D-gluconate [periplasm] => H+ [cytosol] + 2-Dehydro-D-gluconate [cytosol]

9. 2-oxobutanoate transport out via proton symport (periplasm) (2OBUTt2ipp)
   2-Oxobutanoate [cytosol] + H+ [cytosol] => H+ [periplasm] + 2-Oxobutanoate [periplasm]

10. H+/Isovalerate symport (periplasm) (3MBt2pp)
   H+ [periplasm] + 3-Methylbutanoic acid [periplasm] => H+ [cytosol] + 3-Methylbutanoic acid [cytosol]
   Genes: WP_085796005.1

11. Na+/Isovalerate symport (periplasm) (3MBt4pp)
   Sodium [periplasm] + 3-Methylbutanoic acid [periplasm] => Sodium [cytosol] + 3-Methylbutanoic acid [cytosol]
   Genes: WP_085796005.1

12. 3OXOADPt LPAREN pp RPAREN (3OXOADPt_pp)
   H+ [periplasm] + 3-Oxoadipate [periplasm] <=> H+ [cytosol] + 3-Oxoadipate [cytosol]

13. 4-hydroxybenzoaldehyde transport in via proton symport  (periplasm) (4HBALDt2pp)
   H+ [periplasm] + 4-Hydroxybenzaldehyde [periplasm] => H+ [cytosol] + 4-Hydroxybenzaldehyde [cytosol]

14. 4 hydroxyphenylacetate transport in via proton symport periplasm (4HOXPACt2pp)
   H+ [periplasm] + 4-Hydroxyphenylacetate [periplasm] => H+ [cytosol] + 4-Hydroxyphenylacetate [cytosol]
   Genes: WP_085794416.1

15. Acetate reversible transport via proton symport (periplasm) (ACt2rpp)
   Acetate [periplasm] + H+ [periplasm] <=> Acetate [cytosol] + H+ [cytosol]
   Genes: WP_085796005.1

16. Na+/Acetate symport (periplasm) (ACt4pp)
   Acetate [periplasm] + Sodium [periplasm] <=> Acetate [cytosol] + Sodium [cytosol]
   Genes: WP_085796005.1

17. Adenosine transport in via proton symport (periplasm) (ADNt2pp)
   Adenosine [periplasm] + H+ [periplasm] <=> Adenosine [cytosol] + H+ [cytosol]

18. D-alanyl-D-alanine (DalaDala) transport via ABC system (periplasm) (ALAALAabcpp)
   ATP [cytosol] + H2O [cytosol] + D-Alanyl-D-alanine [periplasm] => ADP [cytosol] + D-Alanyl-D-alanine [cytosol] + H+ [cytosol] + Phosphate [cytosol]
   Genes: (WP_085795358.1 and WP_085795359.1 and WP_085795360.1 and WP_085795361.1 and WP_085796338.1) or (WP_085795358.1 and WP_085795359.1 and WP_085795360.1 and WP_085795361.1 and WP_085796377.1)

19. L-aspartate transport via ABC system (periplasm) (ASPabcpp), EC 3.6.3.21
   ATP [cytosol] + H2O [cytosol] + L-Aspartate [periplasm] => ADP [cytosol] + L-Aspartate [cytosol] + H+ [cytosol] + Phosphate [cytosol]
   Genes: WP_085794104.1 and WP_085794105.1 and WP_085794106.1 and WP_085796208.1

20. L-aspartate transport in via proton symport (periplasm) (ASPt2pp)
   L-Aspartate [periplasm] + H+ [periplasm] => L-Aspartate [cytosol] + H+ [cytosol]
   Genes: WP_085794030.1

21. Butanesulfonate transport via ABC system (periplasm) (BUTSO3abcpp)
   ATP [cytosol] + H2O [cytosol] + Butanesulfonate [periplasm] => ADP [cytosol] + Butanesulfonate [cytosol] + H+ [cytosol] + Phosphate [cytosol]
   Genes: WP_085794244.1 and WP_085794245.1 and WP_085796221.1

22. Butyrate transport via proton symport, reversible (periplasm) (BUTt2rpp)
   Butyrate (n-C4:0) [periplasm] + H+ [periplasm] <=> Butyrate (n-C4:0) [cytosol] + H+ [cytosol]
   Genes: WP_085796005.1

23. Butyrate transport via sodium symport (periplasm) (BUTt4pp)
   Butyrate (n-C4:0) [periplasm] + Sodium [periplasm] => Butyrate (n-C4:0) [cytosol] + Sodium [cytosol]
   Genes: WP_085796005.1

24. Benzaldehyde transport in via proton symport (periplasm) (BZALt2pp)
   H+ [periplasm] + Benzaldehyde [periplasm] => H+ [cytosol] + Benzaldehyde [cytosol]

25. L-Cysteinylglycine (Cys-Gly) transport via ABC system (periplasm) (CGLYabcpp)
   ATP [cytosol] + H2O [cytosol] + Cys-Gly [periplasm] => ADP [cytosol] + Cys-Gly [cytosol] + H+ [cytosol] + Phosphate [cytosol]
   Genes: (WP_085795358.1 and WP_085795359.1 and WP_085795360.1 and WP_085795361.1 and WP_085796338.1) or (WP_085795358.1 and WP_085795359.1 and WP_085795360.1 and WP_085795361.1 and WP_085796377.1)

26. CO2 transporter via diffusion (periplasm) (CO2tpp)
   CO2 [periplasm] <=> CO2 [cytosol]
   Genes: none (spontaneous)

27. Conyferyl alcohol transport via diffusion   periplasm (CONFRLtpp)
   Coniferol [periplasm] <=> Coniferol [cytosol]

28. L-cysteine export via facilitated transport (CYStpp)
   L-Cysteine [cytosol] => L-Cysteine [periplasm]
   Genes: WP_085794209.1 or WP_085795624.1 or WP_085795794.1

29. Cytidine transport in via proton symport (periplasm) (CYTDt2pp)
   Cytidine [periplasm] + H+ [periplasm] <=> Cytidine [cytosol] + H+ [cytosol]

30. D-alanine transport in via proton symport (periplasm) (DALAt2pp)
   D-Alanine [periplasm] + H+ [periplasm] => D-Alanine [cytosol] + H+ [cytosol]

31. 1-deoxy-d-xyluose transport (DXYLUDtpp)
   H+ [periplasm] + 1-deoxy-D-xylulose [periplasm] => 1-deoxy-D-xylulose [cytosol] + H+ [cytosol]

32. Ethanol reversible transport via diffusion (periplasm) (ETOHtrpp)
   Ethanol [periplasm] <=> Ethanol [cytosol]
   Genes: none (spontaneous)

33. Fatty-acid--CoA ligase (isobutanoate transport via vectoral Co-A coupling) (FACOAL40It2pp)
   ATP [cytosol] + CoA [cytosol] + H+ [periplasm] + Isobutyrate [periplasm] => AMP [cytosol] + H+ [cytosol] + Diphosphate [cytosol] + Isobutyryl-CoA [cytosol]

34. Iron (II) transport via ABC system (GTP) (periplasm) (FE2Gabcpp)
   GTP [cytosol] + H2O [cytosol] + Fe2+ [periplasm] => Fe2+ [cytosol] + GDP [cytosol] + H+ [cytosol] + Phosphate [cytosol]
   Genes: WP_085795447.1

35. Iron (III) transport via ABC system (GTP) (periplasm) (FE3Gabcpp)
   GTP [cytosol] + H2O [cytosol] + Fe3+ [periplasm] => Fe3+ [cytosol] + GDP [cytosol] + H+ [cytosol] + Phosphate [cytosol]
   Genes: WP_085795447.1

36. Enterochelin transport2 via ABC system periplasm (FEENTER2tpp)
   ATP [cytosol] + Enterochelin [cytosol] + H2O [cytosol] => ADP [cytosol] + H+ [cytosol] + Phosphate [cytosol] + Enterochelin [periplasm]
   Genes: WP_085798060.1

37. Sn-glycerol-3-phosphocholine transport via ABC system (periplasm) (G3PCabcpp)
   ATP [cytosol] + H2O [cytosol] + Sn-Glycero-3-phosphocholine [periplasm] => ADP [cytosol] + Sn-Glycero-3-phosphocholine [cytosol] + H+ [cytosol] + Phosphate [cytosol]
   Genes: WP_085797858.1 and WP_085797859.1 and WP_085797860.1 and WP_085797861.1

38. Sn-glycerol-3-phosphoethanolamine transport via ABC system (periplasm) (G3PEabcpp)
   ATP [cytosol] + H2O [cytosol] + Sn-Glycero-3-phosphoethanolamine [periplasm] => ADP [cytosol] + Sn-Glycero-3-phosphoethanolamine [cytosol] + H+ [cytosol] + Phosphate [cytosol]
   Genes: WP_085797858.1 and WP_085797859.1 and WP_085797860.1 and WP_085797861.1

39. Sn-glycerol-3-phosphoglycerol transport via ABC system (periplasm) (G3PGabcpp)
   ATP [cytosol] + H2O [cytosol] + Glycerophosphoglycerol [periplasm] => ADP [cytosol] + Glycerophosphoglycerol [cytosol] + H+ [cytosol] + Phosphate [cytosol]
   Genes: WP_085797858.1 and WP_085797859.1 and WP_085797860.1 and WP_085797861.1

40. Sn-glycerol-3-phosphoethanolamine transport via ABC system (periplasm) (G3PIabcpp)
   ATP [cytosol] + H2O [cytosol] + Sn-Glycero-3-phospho-1-inositol [periplasm] => ADP [cytosol] + Sn-Glycero-3-phospho-1-inositol [cytosol] + H+ [cytosol] + Phosphate [cytosol]
   Genes: WP_085797858.1 and WP_085797859.1 and WP_085797860.1 and WP_085797861.1

41. Sn-glycerol-3-phosphoserine transport via ABC system (periplasm) (G3PSabcpp)
   ATP [cytosol] + H2O [cytosol] + Glycerophosphoserine [periplasm] => ADP [cytosol] + Glycerophosphoserine [cytosol] + H+ [cytosol] + Phosphate [cytosol]
   Genes: WP_085797858.1 and WP_085797859.1 and WP_085797860.1 and WP_085797861.1

42. L-glutamate transport via ABC system (periplasm) (GLUabcpp), EC 3.6.3.21
   ATP [cytosol] + H2O [cytosol] + L-Glutamate [periplasm] => ADP [cytosol] + L-Glutamate [cytosol] + H+ [cytosol] + Phosphate [cytosol]
   Genes: WP_085794104.1 and WP_085794105.1 and WP_085794106.1 and WP_085796208.1

43. L-glutamate transport via proton symport, reversible (periplasm) (GLUt2rpp)
   L-Glutamate [periplasm] + H+ [periplasm] <=> L-Glutamate [cytosol] + H+ [cytosol]
   Genes: WP_085794030.1

44. Na+/glutamate symport (periplasm) (GLUt4pp)
   L-Glutamate [periplasm] + Sodium [periplasm] => L-Glutamate [cytosol] + Sodium [cytosol]
   Genes: WP_085796843.1

45. Sn-Glycerol 2-phosphate transport via ABC system (periplasm) (GLYC2Pabcpp)
   ATP [cytosol] + H2O [cytosol] + Glycerol 2-phosphate [periplasm] => ADP [cytosol] + Glycerol 2-phosphate [cytosol] + H+ [cytosol] + Phosphate [cytosol]
   Genes: WP_085797858.1 and WP_085797859.1 and WP_085797860.1 and WP_085797861.1

46. Sn-Glycerol 3-phosphate transport via ABC system (periplasm) (GLYC3Pabcpp), EC 3.6.3.20
   ATP [cytosol] + H2O [cytosol] + Glycerol 3-phosphate [periplasm] => ADP [cytosol] + Glycerol 3-phosphate [cytosol] + H+ [cytosol] + Phosphate [cytosol]
   Genes: WP_085797858.1 and WP_085797859.1 and WP_085797860.1 and WP_085797861.1

47. Glycerol transport via channel (periplasm) (GLYCtpp)
   Glycerol [cytosol] <=> Glycerol [periplasm]
   Genes: none (spontaneous)

48. Reduced glutathione via ABC system (periplasm) (GTHRDabcpp)
   ATP [cytosol] + H2O [cytosol] + Reduced glutathione [periplasm] => ADP [cytosol] + Reduced glutathione [cytosol] + H+ [cytosol] + Phosphate [cytosol]
   Genes: (WP_085793880.1 and WP_085793882.1 and WP_085793883.1 and WP_085795104.1) or (WP_085793882.1 and WP_085793883.1 and WP_085795104.1 and WP_085795677.1)

49. H2O transport via diffusion (periplasm) (H2Otpp)
   H2O [periplasm] <=> H2O [cytosol]
   Genes: WP_085795889.1 (can also be spontaneous)

50. H2s transport (periplasm) (H2St1pp)
   Hydrogen sulfide [cytosol] => Hydrogen sulfide [periplasm]
   Genes: none (spontaneous)

51. Hexanoate transport via proton symport, reversible (periplasm) (HEXt2rpp)
   H+ [periplasm] + Hexanoate (n-C6:0) [periplasm] <=> H+ [cytosol] + Hexanoate (n-C6:0) [cytosol]

52. L-histidine transport via ABC system (periplasm) (HISabcpp), EC 3.6.3.21
   ATP [cytosol] + H2O [cytosol] + L-Histidine [periplasm] => ADP [cytosol] + H+ [cytosol] + L-Histidine [cytosol] + Phosphate [cytosol]
   Genes: (WP_085796881.1 and WP_085798047.1) or (WP_085794104.1 and WP_085794105.1 and WP_085794106.1 and WP_085796208.1) or (WP_085796772.1 and WP_085796773.1 and WP_085796775.1 and WP_085798051.1) or (WP_085795568.1 and WP_085795569.1 and WP_085795570.1 and WP_085795571.1 and WP_085796366.1)

53. L-isoleucine transport via ABC system (periplasm) (ILEabcpp)
   ATP [cytosol] + H2O [cytosol] + L-Isoleucine [periplasm] => ADP [cytosol] + H+ [cytosol] + L-Isoleucine [cytosol] + Phosphate [cytosol]
   Genes: (WP_085794104.1 and WP_085794105.1 and WP_085794106.1 and WP_085796208.1) or (WP_085794501.1 and WP_085794502.1 and WP_085794503.1 and WP_085794504.1 and WP_085796962.1) or (WP_085794501.1 and WP_085794503.1 and WP_085795557.1 and WP_085796250.1 and WP_085796962.1) or (WP_085794502.1 and WP_085794503.1 and WP_085794504.1 and WP_085794558.1 and WP_085794568.1) or (WP_085794502.1 and WP_085794503.1 and WP_085794504.1 and WP_085794558.1 and WP_085795568.1) or (WP_085794502.1 and WP_085794503.1 and WP_085794504.1 and WP_085794558.1 and WP_085796248.1) or (WP_085794502.1 and WP_085794503.1 and WP_085794504.1 and WP_085794558.1 and WP_085796962.1) or (WP_085794502.1 and WP_085794504.1 and WP_085794848.1 and WP_085795245.1 and WP_085796962.1) or (WP_085794503.1 and WP_085794504.1 and WP_085794558.1 and WP_085795557.1 and WP_085796248.1) or (WP_085794852.1 and WP_085795556.1 and WP_085795558.1 and WP_085795559.1 and WP_085796965.1)

54. KDO(2)-lipid IV A transport via ABC system (periplasm) (K2L4Aabcpp)
   ATP [cytosol] + H2O [cytosol] + KDO(2)-lipid IV(A) [cytosol] => ADP [cytosol] + H+ [cytosol] + Phosphate [cytosol] + KDO(2)-lipid IV(A) [periplasm]
   Genes: WP_085794892.1 or WP_085796598.1

55. L-leucine transport via ABC system (periplasm) (LEUabcpp)
   ATP [cytosol] + H2O [cytosol] + L-Leucine [periplasm] => ADP [cytosol] + H+ [cytosol] + L-Leucine [cytosol] + Phosphate [cytosol]
   Genes: (WP_085794104.1 and WP_085794105.1 and WP_085794106.1 and WP_085796208.1) or (WP_085794503.1 and WP_085794848.1 and WP_085795557.1 and WP_085796962.1) or (WP_085794501.1 and WP_085794502.1 and WP_085794503.1 and WP_085794504.1 and WP_085796962.1) or (WP_085794501.1 and WP_085794503.1 and WP_085795557.1 and WP_085796250.1 and WP_085796962.1) or (WP_085794502.1 and WP_085794503.1 and WP_085794504.1 and WP_085794558.1 and WP_085794568.1) or (WP_085794502.1 and WP_085794503.1 and WP_085794504.1 and WP_085794558.1 and WP_085795568.1) or (WP_085794502.1 and WP_085794503.1 and WP_085794504.1 and WP_085794558.1 and WP_085796248.1) or (WP_085794502.1 and WP_085794503.1 and WP_085794504.1 and WP_085794558.1 and WP_085796962.1) or (WP_085794502.1 and WP_085794504.1 and WP_085794848.1 and WP_085795245.1 and WP_085796962.1) or (WP_085794503.1 and WP_085794504.1 and WP_085794558.1 and WP_085795557.1 and WP_085796248.1) or (WP_085794852.1 and WP_085795556.1 and WP_085795558.1 and WP_085795559.1 and WP_085796965.1) or (WP_085795568.1 and WP_085795569.1 and WP_085795570.1 and WP_085795571.1 and WP_085796366.1)

56. Methanol reversible transport via diffusion (periplasm) (MEOHtrpp)
   Methanol [periplasm] <=> Methanol [cytosol]
   Genes: none (spontaneous)

57. Nickel transport out via antiport (periplasm) (NI2t4pp)
   Nickel [cytosol] + H+ [periplasm] + Potassium [periplasm] => H+ [cytosol] + Potassium [cytosol] + Nickel [periplasm]

58. Ornithine transport via ABC system (periplasm) (ORNabcpp), EC 3.6.3.21
   ATP [cytosol] + H2O [cytosol] + Ornithine [periplasm] => ADP [cytosol] + H+ [cytosol] + Ornithine [cytosol] + Phosphate [cytosol]
   Genes: WP_085796772.1 and WP_085796773.1 and WP_085796775.1 and WP_085798051.1

59. Oxalate:Formate antiporter (periplasm) (OXFOt4pp)
   Formate [cytosol] + Oxalate [periplasm] <=> Oxalate [cytosol] + Formate [periplasm]

60. Phosphatidate transport via ABC system (n-C12:0, periplasm) (PA120abcpp)
   ATP [cytosol] + H2O [cytosol] + 1,2-didodecanoyl-sn-glycerol 3-phosphate [cytosol] => ADP [cytosol] + H+ [cytosol] + Phosphate [cytosol] + 1,2-didodecanoyl-sn-glycerol 3-phosphate [periplasm]
   Genes: WP_085794892.1 or WP_085796598.1

61. Phosphatidate transport via ABC system (n-C14:0, periplasm) (PA140abcpp)
   ATP [cytosol] + H2O [cytosol] + 1,2-ditetradecanoyl-sn-glycerol 3-phosphate [cytosol] => ADP [cytosol] + H+ [cytosol] + Phosphate [cytosol] + 1,2-ditetradecanoyl-sn-glycerol 3-phosphate [periplasm]
   Genes: WP_085794892.1 or WP_085796598.1

62. Phosphatidate transport via ABC system (n-C14:1, periplasm) (PA141abcpp)
   ATP [cytosol] + H2O [cytosol] + 1,2-ditetradec-7-enoyl-sn-glycerol 3-phosphate [cytosol] => ADP [cytosol] + H+ [cytosol] + Phosphate [cytosol] + 1,2-ditetradec-7-enoyl-sn-glycerol 3-phosphate [periplasm]
   Genes: WP_085794892.1 or WP_085796598.1

63. Phosphatidate transport via ABC system (n-C16:0, periplasm) (PA160abcpp)
   ATP [cytosol] + H2O [cytosol] + 1,2-dihexadecanoyl-sn-glycerol 3-phosphate [cytosol] => ADP [cytosol] + H+ [cytosol] + Phosphate [cytosol] + 1,2-dihexadecanoyl-sn-glycerol 3-phosphate [periplasm]
   Genes: WP_085794892.1 or WP_085796598.1

64. Phosphatidate transport via ABC system (n-C16:1, periplasm) (PA161abcpp)
   ATP [cytosol] + H2O [cytosol] + 1,2-dihexadec-9-enoyl-sn-glycerol 3-phosphate [cytosol] => ADP [cytosol] + H+ [cytosol] + Phosphate [cytosol] + 1,2-dihexadec-9-enoyl-sn-glycerol 3-phosphate [periplasm]
   Genes: WP_085794892.1 or WP_085796598.1

65. Phosphatidate transport via ABC system (n-C18:0, periplasm) (PA180abcpp)
   ATP [cytosol] + H2O [cytosol] + 1,2-dioctadecanoyl-sn-glycerol 3-phosphate [cytosol] => ADP [cytosol] + H+ [cytosol] + Phosphate [cytosol] + 1,2-dioctadecanoyl-sn-glycerol 3-phosphate [periplasm]
   Genes: WP_085794892.1 or WP_085796598.1

66. Phosphatidate transport via ABC system (n-C18:1, periplasm) (PA181abcpp)
   ATP [cytosol] + H2O [cytosol] + 1,2-dioctadec-11-enoyl-sn-glycerol 3-phosphate [cytosol] => ADP [cytosol] + H+ [cytosol] + Phosphate [cytosol] + 1,2-dioctadec-11-enoyl-sn-glycerol 3-phosphate [periplasm]
   Genes: WP_085794892.1 or WP_085796598.1

67. Phosphatidylethanolamine transport via ABC system (n-C12:0, periplasm) (PE120abcpp)
   ATP [cytosol] + H2O [cytosol] + Phosphatidylethanolamine (didodecanoyl, n-C12:0) [cytosol] => ADP [cytosol] + H+ [cytosol] + Phosphate [cytosol] + Phosphatidylethanolamine (didodecanoyl, n-C12:0) [periplasm]
   Genes: WP_085794892.1 or WP_085796598.1 or WP_085797703.1

68. Phosphatidylethanolamine transport via ABC system (n-C14:0, periplasm) (PE140abcpp)
   ATP [cytosol] + H2O [cytosol] + Phosphatidylethanolamine (ditetradecanoyl, n-C14:0) [cytosol] => ADP [cytosol] + H+ [cytosol] + Phosphate [cytosol] + Phosphatidylethanolamine (ditetradecanoyl, n-C14:0) [periplasm]
   Genes: WP_085794892.1 or WP_085796598.1

69. Phosphatidylethanolamine transport via ABC system (n-C14:1, periplasm) (PE141abcpp)
   ATP [cytosol] + H2O [cytosol] + Phosphatidylethanolamine (ditetradec-7-enoyl, n-C14:1) [cytosol] => ADP [cytosol] + H+ [cytosol] + Phosphate [cytosol] + Phosphatidylethanolamine (ditetradec-7-enoyl, n-C14:1) [periplasm]
   Genes: WP_085794892.1 or WP_085796598.1

70. Phosphatidylethanolamine transport via ABC system (n-C16:0, periplasm) (PE160abcpp)
   ATP [cytosol] + H2O [cytosol] + Phosphatidylethanolamine (dihexadecanoyl, n-C16:0) [cytosol] => ADP [cytosol] + H+ [cytosol] + Phosphate [cytosol] + Phosphatidylethanolamine (dihexadecanoyl, n-C16:0) [periplasm]
   Genes: WP_085794892.1 or WP_085796598.1 or WP_085797703.1

71. Phosphatidylethanolamine transport via ABC system (n-C16:1, periplasm) (PE161abcpp)
   ATP [cytosol] + H2O [cytosol] + Phosphatidylethanolamine (dihexadec-9enoyl, n-C16:1) [cytosol] => ADP [cytosol] + H+ [cytosol] + Phosphate [cytosol] + Phosphatidylethanolamine (dihexadec-9enoyl, n-C16:1) [periplasm]
   Genes: WP_085794892.1 or WP_085796598.1 or WP_085797703.1

72. Phosphatidylethanolamine transport via ABC system (n-C18:0, periplasm) (PE180abcpp)
   ATP [cytosol] + H2O [cytosol] + Phosphatidylethanolamine (dioctadecanoyl, n-C18:0) [cytosol] => ADP [cytosol] + H+ [cytosol] + Phosphate [cytosol] + Phosphatidylethanolamine (dioctadecanoyl, n-C18:0) [periplasm]
   Genes: WP_085794892.1 or WP_085796598.1 or WP_085797703.1

73. Phosphatidylethanolamine transport via ABC system (n-C18:1, periplasm) (PE181abcpp)
   ATP [cytosol] + H2O [cytosol] + Phosphatidylethanolamine (dioctadec-11-enoyl, n-C18:1) [cytosol] => ADP [cytosol] + H+ [cytosol] + Phosphate [cytosol] + Phosphatidylethanolamine (dioctadec-11-enoyl, n-C18:1) [periplasm]
   Genes: WP_085794892.1 or WP_085796598.1 or WP_085797703.1

74. Phosphatidylglycerol transport via ABC system (n-C12:0, periplasm) (PG120abcpp)
   ATP [cytosol] + H2O [cytosol] + Phosphatidylglycerol (didodecanoyl, n-C12:0) [cytosol] => ADP [cytosol] + H+ [cytosol] + Phosphate [cytosol] + Phosphatidylglycerol (didodecanoyl, n-C12:0) [periplasm]
   Genes: WP_085794892.1 or WP_085796598.1

75. Phosphatidylglycerol transport via ABC system (n-C14:0, periplasm) (PG140abcpp)
   ATP [cytosol] + H2O [cytosol] + Phosphatidylglycerol (ditetradecanoyl, n-C14:0) [cytosol] => ADP [cytosol] + H+ [cytosol] + Phosphate [cytosol] + Phosphatidylglycerol (ditetradecanoyl, n-C14:0) [periplasm]
   Genes: WP_085794892.1 or WP_085796598.1

76. Phosphatidylglycerol transport via ABC system (n-C14:1, periplasm) (PG141abcpp)
   ATP [cytosol] + H2O [cytosol] + Phosphatidylglycerol (ditetradec-7-enoyl, n-C14:1) [cytosol] => ADP [cytosol] + H+ [cytosol] + Phosphate [cytosol] + Phosphatidylglycerol (ditetradec-7-enoyl, n-C14:1) [periplasm]
   Genes: WP_085794892.1 or WP_085796598.1

77. Phosphatidylglycerol transport via ABC system (n-C16:0, periplasm) (PG160abcpp)
   ATP [cytosol] + H2O [cytosol] + Phosphatidylglycerol (dihexadecanoyl, n-C16:0) [cytosol] => ADP [cytosol] + H+ [cytosol] + Phosphate [cytosol] + Phosphatidylglycerol (dihexadecanoyl, n-C16:0) [periplasm]
   Genes: WP_085794892.1 or WP_085796598.1

78. Phosphatidylglycerol transport via ABC system (n-C16:1, periplasm) (PG161abcpp)
   ATP [cytosol] + H2O [cytosol] + Phosphatidylglycerol (dihexadec-9-enoyl, n-C16:1) [cytosol] => ADP [cytosol] + H+ [cytosol] + Phosphate [cytosol] + Phosphatidylglycerol (dihexadec-9-enoyl, n-C16:1) [periplasm]
   Genes: WP_085794892.1 or WP_085796598.1

79. Phosphatidylglycerol transport via ABC system (n-C18:0, periplasm) (PG180abcpp)
   ATP [cytosol] + H2O [cytosol] + Phosphatidylglycerol (dioctadecanoyl, n-C18:0) [cytosol] => ADP [cytosol] + H+ [cytosol] + Phosphate [cytosol] + Phosphatidylglycerol (dioctadecanoyl, n-C18:0) [periplasm]
   Genes: WP_085794892.1 or WP_085796598.1

80. Phosphatidylglycerol transport via ABC system (n-C18:1, periplasm) (PG181abcpp)
   ATP [cytosol] + H2O [cytosol] + Phosphatidylglycerol (dioctadec-11-enoyl, n-C18:1) [cytosol] => ADP [cytosol] + H+ [cytosol] + Phosphate [cytosol] + Phosphatidylglycerol (dioctadec-11-enoyl, n-C18:1) [periplasm]
   Genes: WP_085794892.1 or WP_085796598.1

81. Phosphatidylglycerophosphate transport via ABC system (n-C12:0, periplasm) (PGP120abcpp)
   ATP [cytosol] + H2O [cytosol] + Phosphatidylglycerophosphate (didodecanoyl, n-C12:0) [cytosol] => ADP [cytosol] + H+ [cytosol] + Phosphate [cytosol] + Phosphatidylglycerophosphate (didodecanoyl, n-C12:0) [periplasm]
   Genes: WP_085794892.1 or WP_085796598.1 or WP_085797703.1

82. Phosphatidylglycerophosphate transport via ABC system (n-C14:0, periplasm) (PGP140abcpp)
   ATP [cytosol] + H2O [cytosol] + Phosphatidylglycerophosphate (ditetradecanoyl, n-C14:0) [cytosol] => ADP [cytosol] + H+ [cytosol] + Phosphate [cytosol] + Phosphatidylglycerophosphate (ditetradecanoyl, n-C14:0) [periplasm]
   Genes: WP_085794892.1 or WP_085796598.1

83. Phosphatidylglycerophosphate transport via ABC system (n-C14:1, periplasm) (PGP141abcpp)
   ATP [cytosol] + H2O [cytosol] + Phosphatidylglycerophosphate (ditetradec-7-enoyl, n-C14:1) [cytosol] => ADP [cytosol] + H+ [cytosol] + Phosphate [cytosol] + Phosphatidylglycerophosphate (ditetradec-7-enoyl, n-C14:1) [periplasm]
   Genes: WP_085794892.1 or WP_085796598.1

84. Phosphatidylglycerophosphate transport via ABC system (n-C16:0, periplasm) (PGP160abcpp)
   ATP [cytosol] + H2O [cytosol] + Phosphatidylglycerophosphate (dihexadecanoyl, n-C16:0) [cytosol] => ADP [cytosol] + H+ [cytosol] + Phosphate [cytosol] + Phosphatidylglycerophosphate (dihexadecanoyl, n-C16:0) [periplasm]
   Genes: WP_085794892.1 or WP_085796598.1 or WP_085797703.1

85. Phosphatidylglycerophosphate transport via ABC system (n-C16:1, periplasm) (PGP161abcpp)
   ATP [cytosol] + H2O [cytosol] + Phosphatidylglycerophosphate (dihexadec-9-enoyl, n-C16:1) [cytosol] => ADP [cytosol] + H+ [cytosol] + Phosphate [cytosol] + Phosphatidylglycerophosphate (dihexadec-9-enoyl, n-C16:1) [periplasm]
   Genes: WP_085794892.1 or WP_085796598.1 or WP_085797703.1

86. Phosphatidylglycerophosphate transport via ABC system (n-C18:0, periplasm) (PGP180abcpp)
   ATP [cytosol] + H2O [cytosol] + Phosphatidylglycerophosphate (dioctadecanoyl, n-C18:0) [cytosol] => ADP [cytosol] + H+ [cytosol] + Phosphate [cytosol] + Phosphatidylglycerophosphate (dioctadecanoyl, n-C18:0) [periplasm]
   Genes: WP_085794892.1 or WP_085796598.1 or WP_085797703.1

87. Phosphatidylglycerophosphate transport via ABC system (n-C18:1, periplasm) (PGP181abcpp)
   ATP [cytosol] + H2O [cytosol] + Phosphatidylglycerophosphate (dioctadec-11-enoyl, n-C18:1) [cytosol] => ADP [cytosol] + H+ [cytosol] + Phosphate [cytosol] + Phosphatidylglycerophosphate (dioctadec-11-enoyl, n-C18:1) [periplasm]
   Genes: WP_085794892.1 or WP_085796598.1 or WP_085797703.1

88. Phosphate transport in via three Na+ symporter (periplasm) (PIt7ipp)
   3 Sodium [periplasm] + Phosphate [periplasm] => 3 Sodium [cytosol] + Phosphate [cytosol]
   Genes: WP_085798006.1

89. H+/Propionate symporter (periplasm) (PPAt2pp)
   H+ [periplasm] + Propionate (n-C3:0) [periplasm] => H+ [cytosol] + Propionate (n-C3:0) [cytosol]
   Genes: WP_085796005.1

90. Na+/Propionate symporter (periplasm) (PPAt4pp)
   Sodium [periplasm] + Propionate (n-C3:0) [periplasm] => Sodium [cytosol] + Propionate (n-C3:0) [cytosol]
   Genes: WP_085796005.1

91. L-proline transport via ABC system (periplasm) (PROabcpp)
   ATP [cytosol] + H2O [cytosol] + L-Proline [periplasm] => ADP [cytosol] + H+ [cytosol] + Phosphate [cytosol] + L-Proline [cytosol]
   Genes: (WP_085798099.1 and WP_085798101.1) or (WP_085794104.1 and WP_085794105.1 and WP_085794106.1 and WP_085796208.1) or (WP_085795568.1 and WP_085795569.1 and WP_085795570.1 and WP_085795571.1 and WP_085796366.1)

92. L-Prolinylglycine (Pro-Gly) transport via ABC system (periplasm) (PROGLYabcpp)
   ATP [cytosol] + H2O [cytosol] + L-Prolinylglycine [periplasm] => ADP [cytosol] + H+ [cytosol] + Phosphate [cytosol] + L-Prolinylglycine [cytosol]
   Genes: (WP_085795358.1 and WP_085795359.1 and WP_085795360.1 and WP_085795361.1 and WP_085796338.1) or (WP_085795358.1 and WP_085795359.1 and WP_085795360.1 and WP_085795361.1 and WP_085796377.1)

93. Putrescine transport via ABC system (periplasm) (PTRCabcpp), EC 3.6.3.31
   ATP [cytosol] + H2O [cytosol] + Putrescine [periplasm] => ADP [cytosol] + H+ [cytosol] + Phosphate [cytosol] + Putrescine [cytosol]
   Genes: WP_085797093.1 or (WP_085794127.1 and WP_085794129.1 and WP_085797088.1 and WP_085797090.1) or (WP_085794127.1 and WP_085794129.1 and WP_085797088.1 and WP_085797092.1) or (WP_085794129.1 and WP_085797088.1 and WP_085797089.1 and WP_085797090.1) or (WP_085797093.1 and WP_085797094.1 and WP_085797095.1 and WP_085797096.1)

94. Pyruvate reversible transport via proton symport (periplasm) (PYRt2rpp)
   H+ [periplasm] + Pyruvate [periplasm] <=> H+ [cytosol] + Pyruvate [cytosol]
   Genes: WP_085796005.1

95. Pyruvate transport via sodium symport (PYRt4pp)
   Sodium [periplasm] + Pyruvate [periplasm] => Sodium [cytosol] + Pyruvate [cytosol]
   Genes: WP_085796005.1

96. Salmochelin S4 transport via ABC system periplasm (SALCHS4abcpp)
   ATP [cytosol] + H2O [cytosol] + Salmochelin-S4 [cytosol] => ADP [cytosol] + H+ [cytosol] + Phosphate [cytosol] + Salmochelin-S4 [periplasm]
   Genes: WP_085798060.1

97. Taurine transport via ABC system (periplasm) (TAURabcpp), EC 3.6.3.36
   ATP [cytosol] + H2O [cytosol] + Taurine [periplasm] => ADP [cytosol] + H+ [cytosol] + Phosphate [cytosol] + Taurine [cytosol]
   Genes: WP_085794244.1 and WP_085794245.1 and WP_085796221.1

98. UHBZ1t LPAREN pp RPAREN (UHBZ1t_pp)
   H+ [periplasm] + 4-Hydroxybenzoate [periplasm] <=> 4-Hydroxybenzoate [cytosol] + H+ [cytosol]

99. Uridine transport in via proton symport (periplasm) (URIt2pp)
   H+ [periplasm] + Uridine [periplasm] <=> H+ [cytosol] + Uridine [cytosol]

100. L-valine transport via ABC system (periplasm) (VALabcpp)
   ATP [cytosol] + H2O [cytosol] + L-Valine [periplasm] => ADP [cytosol] + H+ [cytosol] + Phosphate [cytosol] + L-Valine [cytosol]
   Genes: (WP_085794104.1 and WP_085794105.1 and WP_085794106.1 and WP_085796208.1) or (WP_085794501.1 and WP_085794502.1 and WP_085794503.1 and WP_085794504.1 and WP_085796962.1) or (WP_085794501.1 and WP_085794503.1 and WP_085795557.1 and WP_085796250.1 and WP_085796962.1) or (WP_085794502.1 and WP_085794503.1 and WP_085794504.1 and WP_085794558.1 and WP_085794568.1) or (WP_085794502.1 and WP_085794503.1 and WP_085794504.1 and WP_085794558.1 and WP_085795568.1) or (WP_085794502.1 and WP_085794503.1 and WP_085794504.1 and WP_085794558.1 and WP_085796248.1) or (WP_085794502.1 and WP_085794503.1 and WP_085794504.1 and WP_085794558.1 and WP_085796962.1) or (WP_085794502.1 and WP_085794504.1 and WP_085794848.1 and WP_085795245.1 and WP_085796962.1) or (WP_085794503.1 and WP_085794504.1 and WP_085794558.1 and WP_085795557.1 and WP_085796248.1) or (WP_085794852.1 and WP_085795556.1 and WP_085795558.1 and WP_085795559.1 and WP_085796965.1)

101. Vanillateproton symport transport (VANKpp)
   H+ [periplasm] + Vanillate [periplasm] <=> H+ [cytosol] + Vanillate [cytosol]
   Genes: WP_085797161.1

102. Vanillinproton symport transport (VNLNpp)
   H+ [periplasm] + Vanillin [periplasm] <=> H+ [cytosol] + Vanillin [cytosol]
   Genes: WP_085797161.1

103. L-arginine transport via ABC system (periplasm) (ARGabcpp), EC 3.6.3.21
   ATP [cytosol] + H2O [cytosol] + L-Arginine [periplasm] => ADP [cytosol] + L-Arginine [cytosol] + H+ [cytosol] + Phosphate [cytosol]
   Genes: (WP_085796881.1 and WP_085798047.1) or (WP_085794104.1 and WP_085794105.1 and WP_085794106.1 and WP_085796208.1) or (WP_085796772.1 and WP_085796773.1 and WP_085796775.1 and WP_085798051.1)

104. L-arginine transport out via proton antiport (cytoplasm to periplasm) (ARGt3pp)
   L-Arginine [cytosol] + H+ [periplasm] => H+ [cytosol] + L-Arginine [periplasm]
   Genes: WP_085794977.1

105. D-arabinose transport via proton symport (periplasm) (DARBt2rpp)
   H+ [periplasm] + D Arabinose [periplasm] => H+ [cytosol] + D Arabinose [cytosol]

106. D-arabinose transport via proton antiport (periplasm) (DARBt3ipp)
   H+ [periplasm] + D Arabinose [cytosol] => H+ [cytosol] + D Arabinose [periplasm]
   Genes: WP_085796443.1

107. Indole transport via proton symport, irreversible (periplasm) (INDOLEt2pp)
   H+ [cytosol] + Indole [cytosol] => H+ [periplasm] + Indole [periplasm]
   Genes: WP_085796174.1 or (WP_085796174.1 and WP_085796175.1) or (WP_085796174.1 and WP_085796175.1 and WP_085796724.1)

108. Indole transport via proton symport, reversible (periplasm) (INDOLEt2rpp)
   H+ [periplasm] + Indole [periplasm] <=> H+ [cytosol] + Indole [cytosol]

109. L-lysine transport via ABC system (periplasm) (LYSabcpp), EC 3.6.3.21
   ATP [cytosol] + H2O [cytosol] + L-Lysine [periplasm] => ADP [cytosol] + H+ [cytosol] + L-Lysine [cytosol] + Phosphate [cytosol]
   Genes: (WP_085796881.1 and WP_085798047.1) or (WP_085796772.1 and WP_085796773.1 and WP_085796775.1 and WP_085798051.1)

110. L-lysine transport out via proton antiport (cytoplasm to periplasm) (LYSt3pp)
   L-Lysine [cytosol] + H+ [periplasm] => H+ [cytosol] + L-Lysine [periplasm]
   Genes: WP_085794977.1

111. Spermidine transport via ABC system (periplasm) (SPMDabcpp), EC 3.6.3.31
   ATP [cytosol] + H2O [cytosol] + Spermidine [periplasm] => ADP [cytosol] + H+ [cytosol] + Phosphate [cytosol] + Spermidine [cytosol]
   Genes: WP_085797093.1 and WP_085797094.1 and WP_085797095.1 and WP_085797096.1

112. Spermidine transport out via proton antiport (periplasm) (SPMDt3pp)
   Spermidine [cytosol] + H+ [periplasm] => H+ [cytosol] + Spermidine [periplasm]
   Genes: WP_085795709.1

113. L-threonine transport via ABC system (periplasm) (THRabcpp)
   ATP [cytosol] + H2O [cytosol] + L-Threonine [periplasm] => ADP [cytosol] + H+ [cytosol] + Phosphate [cytosol] + L-Threonine [cytosol]
   Genes: (WP_085794501.1 and WP_085794502.1 and WP_085794503.1 and WP_085794504.1 and WP_085796962.1) or (WP_085794501.1 and WP_085794503.1 and WP_085795557.1 and WP_085796250.1 and WP_085796962.1) or (WP_085794502.1 and WP_085794503.1 and WP_085794504.1 and WP_085794558.1 and WP_085794568.1) or (WP_085794502.1 and WP_085794503.1 and WP_085794504.1 and WP_085794558.1 and WP_085795568.1) or (WP_085794502.1 and WP_085794503.1 and WP_085794504.1 and WP_085794558.1 and WP_085796248.1) or (WP_085794502.1 and WP_085794503.1 and WP_085794504.1 and WP_085794558.1 and WP_085796962.1) or (WP_085794502.1 and WP_085794504.1 and WP_085794848.1 and WP_085795245.1 and WP_085796962.1) or (WP_085794503.1 and WP_085794504.1 and WP_085794558.1 and WP_085795557.1 and WP_085796248.1)

114. L-threonine efflux transport via proton antiport (periplasm) (THRt2pp)
   L-Threonine [cytosol] + H+ [periplasm] => H+ [cytosol] + L-Threonine [periplasm]
   Genes: WP_085795757.1